Organism: Phormidium yuhuli AB48, genome GCF_023983615.1 (Cyanobacteriota); 6 of 9 orthologous groups of one pathway present.

- SecA, Preprotein translocase subunit SecA (COG0653): NEA10_RS15385 (WP_252662133.1, 937 aa)
- SecE, Preprotein translocase subunit SecE (COG0690): NEA10_RS04995 (WP_159785363.1, 73 aa)
- SecY, Preprotein translocase subunit SecY (COG0201): NEA10_RS03885 (WP_252663903.1, 433 aa)
- Srp, Signal recognition particle GTPase Srp/Ffh (COG0541): NEA10_RS10915 (WP_252659826.1, 485 aa)
- FtsY, Signal recognition particle GTPase FtsY (COG0552): NEA10_RS04275 (WP_252664015.1, 550 aa)
- YidC, Membrane protein insertase Oxa1/YidC/SpoIIIJ (COG0706): NEA10_RS01685 (WP_252663491.1, 383 aa)
Not found in this genome: SecB (COG1952), SecG (COG1314), Oxa1 (COG1422)

Pathway or system: Sec pathway.
